L-lysine degradation via saccharopine pathway in Fusarium subglutinans

Class: Amino-acid degradation. Proteins placed by automatic annotation (unreviewed entries).

Other members. Genes: FSUBG_11607 (A0A8H5LAW9), FSUBG_791 (A0A8H5QFL2)
